ecModel (Yeast-Species-GEMs, ec_Schizosaccharomyces_pombe_GEM): Glycerolipid metabolism (part 2 of 7)
Organism: Schizosaccharomyces pombe
716 reactions and 24 genes.

100. PC (1-16:0, 2-16:1) diacylglycerol (1-16:1, 2-16:1) acyltransferase, ER membrane (No1)
   diglyceride (1-16:1, 2-16:1) [endoplasmic reticulum membrane] + phosphatidylcholine (1-16:0, 2-16:1) [endoplasmic reticulum membrane] + 0.080221 prot_O94680 [cytoplasm] => triglyceride (1-16:1, 2-16:1, 3-16:1) [endoplasmic reticulum membrane] + 1-acylglycerophosphocholine (16:0) [endoplasmic reticulum membrane]
   Genes: LRO1 [PDAT_SCHPO]

101. PC (1-16:1, 2-16:1) diacylglycerol (1-16:1, 2-16:1) acyltransferase, ER membrane (reversible) (No1)
   triglyceride (1-16:1, 2-16:1, 3-16:1) [endoplasmic reticulum membrane] + 1-acylglycerophosphocholine (16:1) [endoplasmic reticulum membrane] + 0.080221 prot_O94680 [cytoplasm] => diglyceride (1-16:1, 2-16:1) [endoplasmic reticulum membrane] + phosphatidylcholine (1-16:1, 2-16:1) [endoplasmic reticulum membrane]
   Genes: LRO1 [PDAT_SCHPO]

102. PC (1-16:1, 2-16:1) diacylglycerol (1-16:1, 2-16:1) acyltransferase, ER membrane (No1)
   diglyceride (1-16:1, 2-16:1) [endoplasmic reticulum membrane] + phosphatidylcholine (1-16:1, 2-16:1) [endoplasmic reticulum membrane] + 0.080221 prot_O94680 [cytoplasm] => triglyceride (1-16:1, 2-16:1, 3-16:1) [endoplasmic reticulum membrane] + 1-acylglycerophosphocholine (16:1) [endoplasmic reticulum membrane]
   Genes: LRO1 [PDAT_SCHPO]

103. PC (1-18:1, 2-16:1) diacylglycerol (1-16:1, 2-16:1) acyltransferase, ER membrane (reversible) (No1)
   triglyceride (1-16:1, 2-16:1, 3-16:1) [endoplasmic reticulum membrane] + 1-acylglycerophosphocholine (18:1) [endoplasmic reticulum membrane] + 0.080221 prot_O94680 [cytoplasm] => diglyceride (1-16:1, 2-16:1) [endoplasmic reticulum membrane] + phosphatidylcholine (1-18:1, 2-16:1) [endoplasmic reticulum membrane]
   Genes: LRO1 [PDAT_SCHPO]

104. PC (1-18:0, 2-16:1) diacylglycerol (1-16:1, 2-16:1) acyltransferase, ER membrane (No1)
   diglyceride (1-16:1, 2-16:1) [endoplasmic reticulum membrane] + phosphatidylcholine (1-18:0, 2-16:1) [endoplasmic reticulum membrane] + 0.080221 prot_O94680 [cytoplasm] => triglyceride (1-16:1, 2-16:1, 3-16:1) [endoplasmic reticulum membrane] + 1-acylglycerophosphocholine (18:0) [endoplasmic reticulum membrane]
   Genes: LRO1 [PDAT_SCHPO]

105. PC (1-18:0, 2-18:1) diacylglycerol (1-16:1, 2-16:1) acyltransferase, ER membrane (reversible) (No1)
   triglyceride (1-16:1, 2-16:1, 3-18:1) [endoplasmic reticulum membrane] + 1-acylglycerophosphocholine (18:0) [endoplasmic reticulum membrane] + 0.080221 prot_O94680 [cytoplasm] => diglyceride (1-16:1, 2-16:1) [endoplasmic reticulum membrane] + phosphatidylcholine (1-18:0, 2-18:1) [endoplasmic reticulum membrane]
   Genes: LRO1 [PDAT_SCHPO]

106. PC (1-18:1, 2-16:1) diacylglycerol (1-16:1, 2-16:1) acyltransferase, ER membrane (No1)
   diglyceride (1-16:1, 2-16:1) [endoplasmic reticulum membrane] + phosphatidylcholine (1-18:1, 2-16:1) [endoplasmic reticulum membrane] + 0.080221 prot_O94680 [cytoplasm] => triglyceride (1-16:1, 2-16:1, 3-16:1) [endoplasmic reticulum membrane] + 1-acylglycerophosphocholine (18:1) [endoplasmic reticulum membrane]
   Genes: LRO1 [PDAT_SCHPO]

107. PC (1-18:1, 2-18:1) diacylglycerol (1-16:1, 2-16:1) acyltransferase, ER membrane (reversible) (No1)
   triglyceride (1-16:1, 2-16:1, 3-18:1) [endoplasmic reticulum membrane] + 1-acylglycerophosphocholine (18:1) [endoplasmic reticulum membrane] + 0.080221 prot_O94680 [cytoplasm] => diglyceride (1-16:1, 2-16:1) [endoplasmic reticulum membrane] + phosphatidylcholine (1-18:1, 2-18:1) [endoplasmic reticulum membrane]
   Genes: LRO1 [PDAT_SCHPO]

108. PC (1-16:0, 2-18:1) diacylglycerol (1-16:1, 2-16:1) acyltransferase, ER membrane (No1)
   diglyceride (1-16:1, 2-16:1) [endoplasmic reticulum membrane] + phosphatidylcholine (1-16:0, 2-18:1) [endoplasmic reticulum membrane] + 0.080221 prot_O94680 [cytoplasm] => triglyceride (1-16:1, 2-16:1, 3-18:1) [endoplasmic reticulum membrane] + 1-acylglycerophosphocholine (16:0) [endoplasmic reticulum membrane]
   Genes: LRO1 [PDAT_SCHPO]

109. PC (1-16:1, 2-18:1) diacylglycerol (1-16:1, 2-16:1) acyltransferase, ER membrane (reversible) (No1)
   triglyceride (1-16:1, 2-16:1, 3-18:1) [endoplasmic reticulum membrane] + 1-acylglycerophosphocholine (16:1) [endoplasmic reticulum membrane] + 0.080221 prot_O94680 [cytoplasm] => diglyceride (1-16:1, 2-16:1) [endoplasmic reticulum membrane] + phosphatidylcholine (1-16:1, 2-18:1) [endoplasmic reticulum membrane]
   Genes: LRO1 [PDAT_SCHPO]

110. PC (1-16:1, 2-18:1) diacylglycerol (1-16:1, 2-16:1) acyltransferase, ER membrane (No1)
   diglyceride (1-16:1, 2-16:1) [endoplasmic reticulum membrane] + phosphatidylcholine (1-16:1, 2-18:1) [endoplasmic reticulum membrane] + 0.080221 prot_O94680 [cytoplasm] => triglyceride (1-16:1, 2-16:1, 3-18:1) [endoplasmic reticulum membrane] + 1-acylglycerophosphocholine (16:1) [endoplasmic reticulum membrane]
   Genes: LRO1 [PDAT_SCHPO]

111. PC (1-16:1, 2-16:1) diacylglycerol (1-18:0, 2-16:1) acyltransferase, ER membrane (reversible) (No1)
   triglyceride (1-18:0, 2-16:1, 3-16:1) [endoplasmic reticulum membrane] + 1-acylglycerophosphocholine (16:1) [endoplasmic reticulum membrane] + 0.080221 prot_O94680 [cytoplasm] => diglyceride (1-18:0, 2-16:1) [endoplasmic reticulum membrane] + phosphatidylcholine (1-16:1, 2-16:1) [endoplasmic reticulum membrane]
   Genes: LRO1 [PDAT_SCHPO]

112. diacylglycerol acyltransferase (1-18:0, 2-16:1, 3-16:0), ER membrane (arm)
   palmitoyl-CoA + diglyceride (1-18:0, 2-16:1) => pmet_r_2372  (endoplasmic reticulum membrane)
   Genes: ARE1 [YCR048W] or ARE2 [AREH1_SCHPO] or DGA1 [DGAT2_SCHPO]

113. diacylglycerol acyltransferase (1-18:0, 2-16:1, 3-16:0), ER membrane (No1)
   2.69e-08 prot_P25628 [cytoplasm] + pmet_r_2372 [endoplasmic reticulum membrane] => CoA [endoplasmic reticulum membrane] + triglyceride (1-18:0, 2-16:1, 3-16:0) [endoplasmic reticulum membrane]
   Genes: ARE1 [YCR048W]

114. diacylglycerol acyltransferase (1-18:0, 2-16:1, 3-16:0), ER membrane (No2)
   2.69e-08 prot_Q10269 [cytoplasm] + pmet_r_2372 [endoplasmic reticulum membrane] => CoA [endoplasmic reticulum membrane] + triglyceride (1-18:0, 2-16:1, 3-16:0) [endoplasmic reticulum membrane]
   Genes: ARE2 [AREH1_SCHPO]

115. diacylglycerol acyltransferase (1-18:0, 2-16:1, 3-16:0), ER membrane (No3)
   0.00030193 prot_O74850 [cytoplasm] + pmet_r_2372 [endoplasmic reticulum membrane] => CoA [endoplasmic reticulum membrane] + triglyceride (1-18:0, 2-16:1, 3-16:0) [endoplasmic reticulum membrane]
   Genes: DGA1 [DGAT2_SCHPO]

116. diacylglycerol acyltransferase (1-18:0, 2-16:1, 3-16:1), ER membrane (arm)
   palmitoleoyl-CoA(4-) + diglyceride (1-18:0, 2-16:1) => pmet_r_2380  (endoplasmic reticulum membrane)
   Genes: ARE1 [YCR048W] or ARE2 [AREH1_SCHPO] or DGA1 [DGAT2_SCHPO]

117. diacylglycerol acyltransferase (1-18:0, 2-16:1, 3-16:1), ER membrane (No1)
   2.69e-08 prot_P25628 [cytoplasm] + pmet_r_2380 [endoplasmic reticulum membrane] => CoA [endoplasmic reticulum membrane] + triglyceride (1-18:0, 2-16:1, 3-16:1) [endoplasmic reticulum membrane]
   Genes: ARE1 [YCR048W]

118. PE (1-16:0, 2-16:1) diacylglycerol (1-18:0, 2-16:1) acyltransferase, ER membrane (reversible) (No1)
   triglyceride (1-18:0, 2-16:1, 3-16:1) [endoplasmic reticulum membrane] + 1-acylglycerophosphoethanolamine (16:0) [endoplasmic reticulum membrane] + 0.080221 prot_O94680 [cytoplasm] => diglyceride (1-18:0, 2-16:1) [endoplasmic reticulum membrane] + phosphatidylethanolamine (1-16:0, 2-16:1) [endoplasmic reticulum membrane]
   Genes: LRO1 [PDAT_SCHPO]

119. diacylglycerol acyltransferase (1-18:0, 2-16:1, 3-18:0), ER membrane (arm)
   stearoyl-CoA + diglyceride (1-18:0, 2-16:1) => pmet_r_2388  (endoplasmic reticulum membrane)
   Genes: ARE1 [YCR048W] or ARE2 [AREH1_SCHPO] or DGA1 [DGAT2_SCHPO]

120. diacylglycerol acyltransferase (1-18:0, 2-16:1, 3-18:0), ER membrane (No1)
   2.69e-08 prot_P25628 [cytoplasm] + pmet_r_2388 [endoplasmic reticulum membrane] => CoA [endoplasmic reticulum membrane] + triglyceride (1-18:0, 2-16:1, 3-18:0) [endoplasmic reticulum membrane]
   Genes: ARE1 [YCR048W]

121. diacylglycerol acyltransferase (1-18:0, 2-16:1, 3-18:0), ER membrane (No2)
   2.69e-08 prot_Q10269 [cytoplasm] + pmet_r_2388 [endoplasmic reticulum membrane] => CoA [endoplasmic reticulum membrane] + triglyceride (1-18:0, 2-16:1, 3-18:0) [endoplasmic reticulum membrane]
   Genes: ARE2 [AREH1_SCHPO]

122. diacylglycerol acyltransferase (1-18:0, 2-16:1, 3-18:0), ER membrane (No3)
   0.00030193 prot_O74850 [cytoplasm] + pmet_r_2388 [endoplasmic reticulum membrane] => CoA [endoplasmic reticulum membrane] + triglyceride (1-18:0, 2-16:1, 3-18:0) [endoplasmic reticulum membrane]
   Genes: DGA1 [DGAT2_SCHPO]

123. diacylglycerol acyltransferase (1-18:0, 2-16:1, 3-18:1), ER membrane (arm)
   oleoyl-CoA + diglyceride (1-18:0, 2-16:1) => pmet_r_2396  (endoplasmic reticulum membrane)
   Genes: ARE1 [YCR048W] or ARE2 [AREH1_SCHPO] or DGA1 [DGAT2_SCHPO]

124. diacylglycerol acyltransferase (1-18:0, 2-16:1, 3-18:1), ER membrane (No1)
   2.69e-08 prot_P25628 [cytoplasm] + pmet_r_2396 [endoplasmic reticulum membrane] => CoA [endoplasmic reticulum membrane] + triglyceride (1-18:0, 2-16:1, 3-18:1) [endoplasmic reticulum membrane]
   Genes: ARE1 [YCR048W]

125. PE (1-16:0, 2-18:1) diacylglycerol (1-18:0, 2-16:1) acyltransferase, ER membrane (reversible) (No1)
   triglyceride (1-18:0, 2-16:1, 3-18:1) [endoplasmic reticulum membrane] + 1-acylglycerophosphoethanolamine (16:0) [endoplasmic reticulum membrane] + 0.080221 prot_O94680 [cytoplasm] => diglyceride (1-18:0, 2-16:1) [endoplasmic reticulum membrane] + phosphatidylethanolamine (1-16:0, 2-18:1) [endoplasmic reticulum membrane]
   Genes: LRO1 [PDAT_SCHPO]

126. PE (1-16:0, 2-16:1) diacylglycerol (1-18:0, 2-16:1) acyltransferase, ER membrane (No1)
   diglyceride (1-18:0, 2-16:1) [endoplasmic reticulum membrane] + phosphatidylethanolamine (1-16:0, 2-16:1) [endoplasmic reticulum membrane] + 0.080221 prot_O94680 [cytoplasm] => triglyceride (1-18:0, 2-16:1, 3-16:1) [endoplasmic reticulum membrane] + 1-acylglycerophosphoethanolamine (16:0) [endoplasmic reticulum membrane]
   Genes: LRO1 [PDAT_SCHPO]

127. PE (1-16:1, 2-16:1) diacylglycerol (1-18:0, 2-16:1) acyltransferase, ER membrane (reversible) (No1)
   triglyceride (1-18:0, 2-16:1, 3-16:1) [endoplasmic reticulum membrane] + 1-acylglycerophosphoethanolamine (16:1) [endoplasmic reticulum membrane] + 0.080221 prot_O94680 [cytoplasm] => diglyceride (1-18:0, 2-16:1) [endoplasmic reticulum membrane] + phosphatidylethanolamine (1-16:1, 2-16:1) [endoplasmic reticulum membrane]
   Genes: LRO1 [PDAT_SCHPO]

128. PE (1-16:1, 2-16:1) diacylglycerol (1-18:0, 2-16:1) acyltransferase, ER membrane (No1)
   diglyceride (1-18:0, 2-16:1) [endoplasmic reticulum membrane] + phosphatidylethanolamine (1-16:1, 2-16:1) [endoplasmic reticulum membrane] + 0.080221 prot_O94680 [cytoplasm] => triglyceride (1-18:0, 2-16:1, 3-16:1) [endoplasmic reticulum membrane] + 1-acylglycerophosphoethanolamine (16:1) [endoplasmic reticulum membrane]
   Genes: LRO1 [PDAT_SCHPO]

129. PE (1-18:0, 2-16:1) diacylglycerol (1-18:0, 2-16:1) acyltransferase, ER membrane (reversible) (No1)
   triglyceride (1-18:0, 2-16:1, 3-16:1) [endoplasmic reticulum membrane] + 1-acylglycerophosphoethanolamine (18:0) [endoplasmic reticulum membrane] + 0.080221 prot_O94680 [cytoplasm] => diglyceride (1-18:0, 2-16:1) [endoplasmic reticulum membrane] + phosphatidylethanolamine (1-18:0, 2-16:1) [endoplasmic reticulum membrane]
   Genes: LRO1 [PDAT_SCHPO]

130. PE (1-18:0, 2-16:1) diacylglycerol (1-18:0, 2-16:1) acyltransferase, ER membrane (No1)
   diglyceride (1-18:0, 2-16:1) [endoplasmic reticulum membrane] + phosphatidylethanolamine (1-18:0, 2-16:1) [endoplasmic reticulum membrane] + 0.080221 prot_O94680 [cytoplasm] => triglyceride (1-18:0, 2-16:1, 3-16:1) [endoplasmic reticulum membrane] + 1-acylglycerophosphoethanolamine (18:0) [endoplasmic reticulum membrane]
   Genes: LRO1 [PDAT_SCHPO]

131. PE (1-18:1, 2-16:1) diacylglycerol (1-18:0, 2-16:1) acyltransferase, ER membrane (reversible) (No1)
   triglyceride (1-18:0, 2-16:1, 3-16:1) [endoplasmic reticulum membrane] + 1-acylglycerophosphoethanolamine (18:1) [endoplasmic reticulum membrane] + 0.080221 prot_O94680 [cytoplasm] => diglyceride (1-18:0, 2-16:1) [endoplasmic reticulum membrane] + phosphatidylethanolamine (1-18:1, 2-16:1) [endoplasmic reticulum membrane]
   Genes: LRO1 [PDAT_SCHPO]

132. PE (1-18:1, 2-16:1) diacylglycerol (1-18:0, 2-16:1) acyltransferase, ER membrane (No1)
   diglyceride (1-18:0, 2-16:1) [endoplasmic reticulum membrane] + phosphatidylethanolamine (1-18:1, 2-16:1) [endoplasmic reticulum membrane] + 0.080221 prot_O94680 [cytoplasm] => triglyceride (1-18:0, 2-16:1, 3-16:1) [endoplasmic reticulum membrane] + 1-acylglycerophosphoethanolamine (18:1) [endoplasmic reticulum membrane]
   Genes: LRO1 [PDAT_SCHPO]

133. PC (1-16:0, 2-16:1) diacylglycerol (1-18:0, 2-16:1) acyltransferase, ER membrane (reversible) (No1)
   triglyceride (1-18:0, 2-16:1, 3-16:1) [endoplasmic reticulum membrane] + 1-acylglycerophosphocholine (16:0) [endoplasmic reticulum membrane] + 0.080221 prot_O94680 [cytoplasm] => diglyceride (1-18:0, 2-16:1) [endoplasmic reticulum membrane] + phosphatidylcholine (1-16:0, 2-16:1) [endoplasmic reticulum membrane]
   Genes: LRO1 [PDAT_SCHPO]

134. PE (1-16:0, 2-18:1) diacylglycerol (1-18:0, 2-16:1) acyltransferase, ER membrane (No1)
   diglyceride (1-18:0, 2-16:1) [endoplasmic reticulum membrane] + phosphatidylethanolamine (1-16:0, 2-18:1) [endoplasmic reticulum membrane] + 0.080221 prot_O94680 [cytoplasm] => triglyceride (1-18:0, 2-16:1, 3-18:1) [endoplasmic reticulum membrane] + 1-acylglycerophosphoethanolamine (16:0) [endoplasmic reticulum membrane]
   Genes: LRO1 [PDAT_SCHPO]

135. PE (1-16:1, 2-18:1) diacylglycerol (1-18:0, 2-16:1) acyltransferase, ER membrane (reversible) (No1)
   triglyceride (1-18:0, 2-16:1, 3-18:1) [endoplasmic reticulum membrane] + 1-acylglycerophosphoethanolamine (16:1) [endoplasmic reticulum membrane] + 0.080221 prot_O94680 [cytoplasm] => diglyceride (1-18:0, 2-16:1) [endoplasmic reticulum membrane] + phosphatidylethanolamine (1-16:1, 2-18:1) [endoplasmic reticulum membrane]
   Genes: LRO1 [PDAT_SCHPO]

136. PE (1-16:1, 2-18:1) diacylglycerol (1-18:0, 2-16:1) acyltransferase, ER membrane (No1)
   diglyceride (1-18:0, 2-16:1) [endoplasmic reticulum membrane] + phosphatidylethanolamine (1-16:1, 2-18:1) [endoplasmic reticulum membrane] + 0.080221 prot_O94680 [cytoplasm] => triglyceride (1-18:0, 2-16:1, 3-18:1) [endoplasmic reticulum membrane] + 1-acylglycerophosphoethanolamine (16:1) [endoplasmic reticulum membrane]
   Genes: LRO1 [PDAT_SCHPO]

137. PE (1-18:0, 2-18:1) diacylglycerol (1-18:0, 2-16:1) acyltransferase, ER membrane (reversible) (No1)
   triglyceride (1-18:0, 2-16:1, 3-18:1) [endoplasmic reticulum membrane] + 1-acylglycerophosphoethanolamine (18:0) [endoplasmic reticulum membrane] + 0.080221 prot_O94680 [cytoplasm] => diglyceride (1-18:0, 2-16:1) [endoplasmic reticulum membrane] + phosphatidylethanolamine (1-18:0, 2-18:1) [endoplasmic reticulum membrane]
   Genes: LRO1 [PDAT_SCHPO]

138. PE (1-18:0, 2-18:1) diacylglycerol (1-18:0, 2-16:1) acyltransferase, ER membrane (No1)
   diglyceride (1-18:0, 2-16:1) [endoplasmic reticulum membrane] + phosphatidylethanolamine (1-18:0, 2-18:1) [endoplasmic reticulum membrane] + 0.080221 prot_O94680 [cytoplasm] => triglyceride (1-18:0, 2-16:1, 3-18:1) [endoplasmic reticulum membrane] + 1-acylglycerophosphoethanolamine (18:0) [endoplasmic reticulum membrane]
   Genes: LRO1 [PDAT_SCHPO]

139. PE (1-18:1, 2-18:1) diacylglycerol (1-18:0, 2-16:1) acyltransferase, ER membrane (reversible) (No1)
   triglyceride (1-18:0, 2-16:1, 3-18:1) [endoplasmic reticulum membrane] + 1-acylglycerophosphoethanolamine (18:1) [endoplasmic reticulum membrane] + 0.080221 prot_O94680 [cytoplasm] => diglyceride (1-18:0, 2-16:1) [endoplasmic reticulum membrane] + phosphatidylethanolamine (1-18:1, 2-18:1) [endoplasmic reticulum membrane]
   Genes: LRO1 [PDAT_SCHPO]

140. PE (1-18:1, 2-18:1) diacylglycerol (1-18:0, 2-16:1) acyltransferase, ER membrane (No1)
   diglyceride (1-18:0, 2-16:1) [endoplasmic reticulum membrane] + phosphatidylethanolamine (1-18:1, 2-18:1) [endoplasmic reticulum membrane] + 0.080221 prot_O94680 [cytoplasm] => triglyceride (1-18:0, 2-16:1, 3-18:1) [endoplasmic reticulum membrane] + 1-acylglycerophosphoethanolamine (18:1) [endoplasmic reticulum membrane]
   Genes: LRO1 [PDAT_SCHPO]

141. PC (1-16:0, 2-18:1) diacylglycerol (1-18:0, 2-16:1) acyltransferase, ER membrane (reversible) (No1)
   triglyceride (1-18:0, 2-16:1, 3-18:1) [endoplasmic reticulum membrane] + 1-acylglycerophosphocholine (16:0) [endoplasmic reticulum membrane] + 0.080221 prot_O94680 [cytoplasm] => diglyceride (1-18:0, 2-16:1) [endoplasmic reticulum membrane] + phosphatidylcholine (1-16:0, 2-18:1) [endoplasmic reticulum membrane]
   Genes: LRO1 [PDAT_SCHPO]

142. PC (1-16:0, 2-16:1) diacylglycerol (1-18:0, 2-16:1) acyltransferase, ER membrane (No1)
   diglyceride (1-18:0, 2-16:1) [endoplasmic reticulum membrane] + phosphatidylcholine (1-16:0, 2-16:1) [endoplasmic reticulum membrane] + 0.080221 prot_O94680 [cytoplasm] => triglyceride (1-18:0, 2-16:1, 3-16:1) [endoplasmic reticulum membrane] + 1-acylglycerophosphocholine (16:0) [endoplasmic reticulum membrane]
   Genes: LRO1 [PDAT_SCHPO]

143. PC (1-18:0, 2-16:1) diacylglycerol (1-18:0, 2-16:1) acyltransferase, ER membrane (reversible) (No1)
   triglyceride (1-18:0, 2-16:1, 3-16:1) [endoplasmic reticulum membrane] + 1-acylglycerophosphocholine (18:0) [endoplasmic reticulum membrane] + 0.080221 prot_O94680 [cytoplasm] => diglyceride (1-18:0, 2-16:1) [endoplasmic reticulum membrane] + phosphatidylcholine (1-18:0, 2-16:1) [endoplasmic reticulum membrane]
   Genes: LRO1 [PDAT_SCHPO]

144. PC (1-16:1, 2-16:1) diacylglycerol (1-18:0, 2-16:1) acyltransferase, ER membrane (No1)
   diglyceride (1-18:0, 2-16:1) [endoplasmic reticulum membrane] + phosphatidylcholine (1-16:1, 2-16:1) [endoplasmic reticulum membrane] + 0.080221 prot_O94680 [cytoplasm] => triglyceride (1-18:0, 2-16:1, 3-16:1) [endoplasmic reticulum membrane] + 1-acylglycerophosphocholine (16:1) [endoplasmic reticulum membrane]
   Genes: LRO1 [PDAT_SCHPO]

145. PC (1-18:1, 2-16:1) diacylglycerol (1-18:0, 2-16:1) acyltransferase, ER membrane (reversible) (No1)
   triglyceride (1-18:0, 2-16:1, 3-16:1) [endoplasmic reticulum membrane] + 1-acylglycerophosphocholine (18:1) [endoplasmic reticulum membrane] + 0.080221 prot_O94680 [cytoplasm] => diglyceride (1-18:0, 2-16:1) [endoplasmic reticulum membrane] + phosphatidylcholine (1-18:1, 2-16:1) [endoplasmic reticulum membrane]
   Genes: LRO1 [PDAT_SCHPO]

146. PC (1-18:0, 2-16:1) diacylglycerol (1-18:0, 2-16:1) acyltransferase, ER membrane (No1)
   diglyceride (1-18:0, 2-16:1) [endoplasmic reticulum membrane] + phosphatidylcholine (1-18:0, 2-16:1) [endoplasmic reticulum membrane] + 0.080221 prot_O94680 [cytoplasm] => triglyceride (1-18:0, 2-16:1, 3-16:1) [endoplasmic reticulum membrane] + 1-acylglycerophosphocholine (18:0) [endoplasmic reticulum membrane]
   Genes: LRO1 [PDAT_SCHPO]

147. PC (1-18:0, 2-18:1) diacylglycerol (1-18:0, 2-16:1) acyltransferase, ER membrane (reversible) (No1)
   triglyceride (1-18:0, 2-16:1, 3-18:1) [endoplasmic reticulum membrane] + 1-acylglycerophosphocholine (18:0) [endoplasmic reticulum membrane] + 0.080221 prot_O94680 [cytoplasm] => diglyceride (1-18:0, 2-16:1) [endoplasmic reticulum membrane] + phosphatidylcholine (1-18:0, 2-18:1) [endoplasmic reticulum membrane]
   Genes: LRO1 [PDAT_SCHPO]

148. PC (1-18:1, 2-16:1) diacylglycerol (1-18:0, 2-16:1) acyltransferase, ER membrane (No1)
   diglyceride (1-18:0, 2-16:1) [endoplasmic reticulum membrane] + phosphatidylcholine (1-18:1, 2-16:1) [endoplasmic reticulum membrane] + 0.080221 prot_O94680 [cytoplasm] => triglyceride (1-18:0, 2-16:1, 3-16:1) [endoplasmic reticulum membrane] + 1-acylglycerophosphocholine (18:1) [endoplasmic reticulum membrane]
   Genes: LRO1 [PDAT_SCHPO]

149. PC (1-18:1, 2-18:1) diacylglycerol (1-18:0, 2-16:1) acyltransferase, ER membrane (reversible) (No1)
   triglyceride (1-18:0, 2-16:1, 3-18:1) [endoplasmic reticulum membrane] + 1-acylglycerophosphocholine (18:1) [endoplasmic reticulum membrane] + 0.080221 prot_O94680 [cytoplasm] => diglyceride (1-18:0, 2-16:1) [endoplasmic reticulum membrane] + phosphatidylcholine (1-18:1, 2-18:1) [endoplasmic reticulum membrane]
   Genes: LRO1 [PDAT_SCHPO]

150. PC (1-16:0, 2-18:1) diacylglycerol (1-18:0, 2-16:1) acyltransferase, ER membrane (No1)
   diglyceride (1-18:0, 2-16:1) [endoplasmic reticulum membrane] + phosphatidylcholine (1-16:0, 2-18:1) [endoplasmic reticulum membrane] + 0.080221 prot_O94680 [cytoplasm] => triglyceride (1-18:0, 2-16:1, 3-18:1) [endoplasmic reticulum membrane] + 1-acylglycerophosphocholine (16:0) [endoplasmic reticulum membrane]
   Genes: LRO1 [PDAT_SCHPO]

151. PC (1-16:1, 2-18:1) diacylglycerol (1-18:0, 2-16:1) acyltransferase, ER membrane (reversible) (No1)
   triglyceride (1-18:0, 2-16:1, 3-18:1) [endoplasmic reticulum membrane] + 1-acylglycerophosphocholine (16:1) [endoplasmic reticulum membrane] + 0.080221 prot_O94680 [cytoplasm] => diglyceride (1-18:0, 2-16:1) [endoplasmic reticulum membrane] + phosphatidylcholine (1-16:1, 2-18:1) [endoplasmic reticulum membrane]
   Genes: LRO1 [PDAT_SCHPO]

152. PC (1-16:1, 2-18:1) diacylglycerol (1-18:0, 2-16:1) acyltransferase, ER membrane (No1)
   diglyceride (1-18:0, 2-16:1) [endoplasmic reticulum membrane] + phosphatidylcholine (1-16:1, 2-18:1) [endoplasmic reticulum membrane] + 0.080221 prot_O94680 [cytoplasm] => triglyceride (1-18:0, 2-16:1, 3-18:1) [endoplasmic reticulum membrane] + 1-acylglycerophosphocholine (16:1) [endoplasmic reticulum membrane]
   Genes: LRO1 [PDAT_SCHPO]

153. PC (1-16:1, 2-16:1) diacylglycerol (1-18:1, 2-16:1) acyltransferase, ER membrane (reversible) (No1)
   triglyceride (1-18:1, 2-16:1, 3-16:1) [endoplasmic reticulum membrane] + 1-acylglycerophosphocholine (16:1) [endoplasmic reticulum membrane] + 0.080221 prot_O94680 [cytoplasm] => diglyceride (1-18:1, 2-16:1) [endoplasmic reticulum membrane] + phosphatidylcholine (1-16:1, 2-16:1) [endoplasmic reticulum membrane]
   Genes: LRO1 [PDAT_SCHPO]

154. diacylglycerol acyltransferase (1-18:1, 2-16:1, 3-16:0), ER membrane (arm)
   palmitoyl-CoA + diglyceride (1-18:1, 2-16:1) => pmet_r_2374  (endoplasmic reticulum membrane)
   Genes: ARE1 [YCR048W] or ARE2 [AREH1_SCHPO] or DGA1 [DGAT2_SCHPO]

155. diacylglycerol acyltransferase (1-18:1, 2-16:1, 3-16:0), ER membrane (No1)
   2.69e-08 prot_P25628 [cytoplasm] + pmet_r_2374 [endoplasmic reticulum membrane] => CoA [endoplasmic reticulum membrane] + triglyceride (1-18:1, 2-16:1, 3-16:0) [endoplasmic reticulum membrane]
   Genes: ARE1 [YCR048W]

156. diacylglycerol acyltransferase (1-18:1, 2-16:1, 3-16:0), ER membrane (No2)
   2.69e-08 prot_Q10269 [cytoplasm] + pmet_r_2374 [endoplasmic reticulum membrane] => CoA [endoplasmic reticulum membrane] + triglyceride (1-18:1, 2-16:1, 3-16:0) [endoplasmic reticulum membrane]
   Genes: ARE2 [AREH1_SCHPO]

157. diacylglycerol acyltransferase (1-18:1, 2-16:1, 3-16:0), ER membrane (No3)
   0.00030193 prot_O74850 [cytoplasm] + pmet_r_2374 [endoplasmic reticulum membrane] => CoA [endoplasmic reticulum membrane] + triglyceride (1-18:1, 2-16:1, 3-16:0) [endoplasmic reticulum membrane]
   Genes: DGA1 [DGAT2_SCHPO]

158. diacylglycerol acyltransferase (1-18:1, 2-16:1, 3-16:1), ER membrane (arm)
   palmitoleoyl-CoA(4-) + diglyceride (1-18:1, 2-16:1) => pmet_r_2382  (endoplasmic reticulum membrane)
   Genes: ARE1 [YCR048W] or ARE2 [AREH1_SCHPO] or DGA1 [DGAT2_SCHPO]

159. diacylglycerol acyltransferase (1-18:1, 2-16:1, 3-16:1), ER membrane (No1)
   2.69e-08 prot_P25628 [cytoplasm] + pmet_r_2382 [endoplasmic reticulum membrane] => CoA [endoplasmic reticulum membrane] + triglyceride (1-18:1, 2-16:1, 3-16:1) [endoplasmic reticulum membrane]
   Genes: ARE1 [YCR048W]

160. PE (1-16:0, 2-16:1) diacylglycerol (1-18:1, 2-16:1) acyltransferase, ER membrane (reversible) (No1)
   triglyceride (1-18:1, 2-16:1, 3-16:1) [endoplasmic reticulum membrane] + 1-acylglycerophosphoethanolamine (16:0) [endoplasmic reticulum membrane] + 0.080221 prot_O94680 [cytoplasm] => diglyceride (1-18:1, 2-16:1) [endoplasmic reticulum membrane] + phosphatidylethanolamine (1-16:0, 2-16:1) [endoplasmic reticulum membrane]
   Genes: LRO1 [PDAT_SCHPO]

161. diacylglycerol acyltransferase (1-18:1, 2-16:1, 3-18:0), ER membrane (arm)
   stearoyl-CoA + diglyceride (1-18:1, 2-16:1) => pmet_r_2390  (endoplasmic reticulum membrane)
   Genes: ARE1 [YCR048W] or ARE2 [AREH1_SCHPO] or DGA1 [DGAT2_SCHPO]

162. diacylglycerol acyltransferase (1-18:1, 2-16:1, 3-18:0), ER membrane (No1)
   2.69e-08 prot_P25628 [cytoplasm] + pmet_r_2390 [endoplasmic reticulum membrane] => CoA [endoplasmic reticulum membrane] + triglyceride (1-18:1, 2-16:1, 3-18:0) [endoplasmic reticulum membrane]
   Genes: ARE1 [YCR048W]

163. diacylglycerol acyltransferase (1-18:1, 2-16:1, 3-18:0), ER membrane (No2)
   2.69e-08 prot_Q10269 [cytoplasm] + pmet_r_2390 [endoplasmic reticulum membrane] => CoA [endoplasmic reticulum membrane] + triglyceride (1-18:1, 2-16:1, 3-18:0) [endoplasmic reticulum membrane]
   Genes: ARE2 [AREH1_SCHPO]

164. diacylglycerol acyltransferase (1-18:1, 2-16:1, 3-18:0), ER membrane (No3)
   0.00030193 prot_O74850 [cytoplasm] + pmet_r_2390 [endoplasmic reticulum membrane] => CoA [endoplasmic reticulum membrane] + triglyceride (1-18:1, 2-16:1, 3-18:0) [endoplasmic reticulum membrane]
   Genes: DGA1 [DGAT2_SCHPO]

165. diacylglycerol acyltransferase (1-18:1, 2-16:1, 3-18:1), ER membrane (arm)
   oleoyl-CoA + diglyceride (1-18:1, 2-16:1) => pmet_r_2398  (endoplasmic reticulum membrane)
   Genes: ARE1 [YCR048W] or ARE2 [AREH1_SCHPO] or DGA1 [DGAT2_SCHPO]

166. diacylglycerol acyltransferase (1-18:1, 2-16:1, 3-18:1), ER membrane (No1)
   2.69e-08 prot_P25628 [cytoplasm] + pmet_r_2398 [endoplasmic reticulum membrane] => CoA [endoplasmic reticulum membrane] + triglyceride (1-18:1, 2-16:1, 3-18:1) [endoplasmic reticulum membrane]
   Genes: ARE1 [YCR048W]

167. PE (1-16:0, 2-18:1) diacylglycerol (1-18:1, 2-16:1) acyltransferase, ER membrane (reversible) (No1)
   triglyceride (1-18:1, 2-16:1, 3-18:1) [endoplasmic reticulum membrane] + 1-acylglycerophosphoethanolamine (16:0) [endoplasmic reticulum membrane] + 0.080221 prot_O94680 [cytoplasm] => diglyceride (1-18:1, 2-16:1) [endoplasmic reticulum membrane] + phosphatidylethanolamine (1-16:0, 2-18:1) [endoplasmic reticulum membrane]
   Genes: LRO1 [PDAT_SCHPO]

168. PE (1-16:0, 2-16:1) diacylglycerol (1-18:1, 2-16:1) acyltransferase, ER membrane (No1)
   diglyceride (1-18:1, 2-16:1) [endoplasmic reticulum membrane] + phosphatidylethanolamine (1-16:0, 2-16:1) [endoplasmic reticulum membrane] + 0.080221 prot_O94680 [cytoplasm] => triglyceride (1-18:1, 2-16:1, 3-16:1) [endoplasmic reticulum membrane] + 1-acylglycerophosphoethanolamine (16:0) [endoplasmic reticulum membrane]
   Genes: LRO1 [PDAT_SCHPO]

169. PE (1-16:1, 2-16:1) diacylglycerol (1-18:1, 2-16:1) acyltransferase, ER membrane (reversible) (No1)
   triglyceride (1-18:1, 2-16:1, 3-16:1) [endoplasmic reticulum membrane] + 1-acylglycerophosphoethanolamine (16:1) [endoplasmic reticulum membrane] + 0.080221 prot_O94680 [cytoplasm] => diglyceride (1-18:1, 2-16:1) [endoplasmic reticulum membrane] + phosphatidylethanolamine (1-16:1, 2-16:1) [endoplasmic reticulum membrane]
   Genes: LRO1 [PDAT_SCHPO]

170. PE (1-16:1, 2-16:1) diacylglycerol (1-18:1, 2-16:1) acyltransferase, ER membrane (No1)
   diglyceride (1-18:1, 2-16:1) [endoplasmic reticulum membrane] + phosphatidylethanolamine (1-16:1, 2-16:1) [endoplasmic reticulum membrane] + 0.080221 prot_O94680 [cytoplasm] => triglyceride (1-18:1, 2-16:1, 3-16:1) [endoplasmic reticulum membrane] + 1-acylglycerophosphoethanolamine (16:1) [endoplasmic reticulum membrane]
   Genes: LRO1 [PDAT_SCHPO]

171. PE (1-18:0, 2-16:1) diacylglycerol (1-18:1, 2-16:1) acyltransferase, ER membrane (reversible) (No1)
   triglyceride (1-18:1, 2-16:1, 3-16:1) [endoplasmic reticulum membrane] + 1-acylglycerophosphoethanolamine (18:0) [endoplasmic reticulum membrane] + 0.080221 prot_O94680 [cytoplasm] => diglyceride (1-18:1, 2-16:1) [endoplasmic reticulum membrane] + phosphatidylethanolamine (1-18:0, 2-16:1) [endoplasmic reticulum membrane]
   Genes: LRO1 [PDAT_SCHPO]

172. PE (1-18:0, 2-16:1) diacylglycerol (1-18:1, 2-16:1) acyltransferase, ER membrane (No1)
   diglyceride (1-18:1, 2-16:1) [endoplasmic reticulum membrane] + phosphatidylethanolamine (1-18:0, 2-16:1) [endoplasmic reticulum membrane] + 0.080221 prot_O94680 [cytoplasm] => triglyceride (1-18:1, 2-16:1, 3-16:1) [endoplasmic reticulum membrane] + 1-acylglycerophosphoethanolamine (18:0) [endoplasmic reticulum membrane]
   Genes: LRO1 [PDAT_SCHPO]

173. PE (1-18:1, 2-16:1) diacylglycerol (1-18:1, 2-16:1) acyltransferase, ER membrane (reversible) (No1)
   triglyceride (1-18:1, 2-16:1, 3-16:1) [endoplasmic reticulum membrane] + 1-acylglycerophosphoethanolamine (18:1) [endoplasmic reticulum membrane] + 0.080221 prot_O94680 [cytoplasm] => diglyceride (1-18:1, 2-16:1) [endoplasmic reticulum membrane] + phosphatidylethanolamine (1-18:1, 2-16:1) [endoplasmic reticulum membrane]
   Genes: LRO1 [PDAT_SCHPO]

174. PE (1-18:1, 2-16:1) diacylglycerol (1-18:1, 2-16:1) acyltransferase, ER membrane (No1)
   diglyceride (1-18:1, 2-16:1) [endoplasmic reticulum membrane] + phosphatidylethanolamine (1-18:1, 2-16:1) [endoplasmic reticulum membrane] + 0.080221 prot_O94680 [cytoplasm] => triglyceride (1-18:1, 2-16:1, 3-16:1) [endoplasmic reticulum membrane] + 1-acylglycerophosphoethanolamine (18:1) [endoplasmic reticulum membrane]
   Genes: LRO1 [PDAT_SCHPO]

175. PC (1-16:0, 2-16:1) diacylglycerol (1-18:1, 2-16:1) acyltransferase, ER membrane (reversible) (No1)
   triglyceride (1-18:1, 2-16:1, 3-16:1) [endoplasmic reticulum membrane] + 1-acylglycerophosphocholine (16:0) [endoplasmic reticulum membrane] + 0.080221 prot_O94680 [cytoplasm] => diglyceride (1-18:1, 2-16:1) [endoplasmic reticulum membrane] + phosphatidylcholine (1-16:0, 2-16:1) [endoplasmic reticulum membrane]
   Genes: LRO1 [PDAT_SCHPO]

176. PE (1-16:0, 2-18:1) diacylglycerol (1-18:1, 2-16:1) acyltransferase, ER membrane (No1)
   diglyceride (1-18:1, 2-16:1) [endoplasmic reticulum membrane] + phosphatidylethanolamine (1-16:0, 2-18:1) [endoplasmic reticulum membrane] + 0.080221 prot_O94680 [cytoplasm] => triglyceride (1-18:1, 2-16:1, 3-18:1) [endoplasmic reticulum membrane] + 1-acylglycerophosphoethanolamine (16:0) [endoplasmic reticulum membrane]
   Genes: LRO1 [PDAT_SCHPO]

177. PE (1-16:1, 2-18:1) diacylglycerol (1-18:1, 2-16:1) acyltransferase, ER membrane (reversible) (No1)
   triglyceride (1-18:1, 2-16:1, 3-18:1) [endoplasmic reticulum membrane] + 1-acylglycerophosphoethanolamine (16:1) [endoplasmic reticulum membrane] + 0.080221 prot_O94680 [cytoplasm] => diglyceride (1-18:1, 2-16:1) [endoplasmic reticulum membrane] + phosphatidylethanolamine (1-16:1, 2-18:1) [endoplasmic reticulum membrane]
   Genes: LRO1 [PDAT_SCHPO]

178. PE (1-16:1, 2-18:1) diacylglycerol (1-18:1, 2-16:1) acyltransferase, ER membrane (No1)
   diglyceride (1-18:1, 2-16:1) [endoplasmic reticulum membrane] + phosphatidylethanolamine (1-16:1, 2-18:1) [endoplasmic reticulum membrane] + 0.080221 prot_O94680 [cytoplasm] => triglyceride (1-18:1, 2-16:1, 3-18:1) [endoplasmic reticulum membrane] + 1-acylglycerophosphoethanolamine (16:1) [endoplasmic reticulum membrane]
   Genes: LRO1 [PDAT_SCHPO]

179. PE (1-18:0, 2-18:1) diacylglycerol (1-18:1, 2-16:1) acyltransferase, ER membrane (reversible) (No1)
   triglyceride (1-18:1, 2-16:1, 3-18:1) [endoplasmic reticulum membrane] + 1-acylglycerophosphoethanolamine (18:0) [endoplasmic reticulum membrane] + 0.080221 prot_O94680 [cytoplasm] => diglyceride (1-18:1, 2-16:1) [endoplasmic reticulum membrane] + phosphatidylethanolamine (1-18:0, 2-18:1) [endoplasmic reticulum membrane]
   Genes: LRO1 [PDAT_SCHPO]

180. PE (1-18:0, 2-18:1) diacylglycerol (1-18:1, 2-16:1) acyltransferase, ER membrane (No1)
   diglyceride (1-18:1, 2-16:1) [endoplasmic reticulum membrane] + phosphatidylethanolamine (1-18:0, 2-18:1) [endoplasmic reticulum membrane] + 0.080221 prot_O94680 [cytoplasm] => triglyceride (1-18:1, 2-16:1, 3-18:1) [endoplasmic reticulum membrane] + 1-acylglycerophosphoethanolamine (18:0) [endoplasmic reticulum membrane]
   Genes: LRO1 [PDAT_SCHPO]

181. PE (1-18:1, 2-18:1) diacylglycerol (1-18:1, 2-16:1) acyltransferase, ER membrane (reversible) (No1)
   triglyceride (1-18:1, 2-16:1, 3-18:1) [endoplasmic reticulum membrane] + 1-acylglycerophosphoethanolamine (18:1) [endoplasmic reticulum membrane] + 0.080221 prot_O94680 [cytoplasm] => diglyceride (1-18:1, 2-16:1) [endoplasmic reticulum membrane] + phosphatidylethanolamine (1-18:1, 2-18:1) [endoplasmic reticulum membrane]
   Genes: LRO1 [PDAT_SCHPO]

182. PE (1-18:1, 2-18:1) diacylglycerol (1-18:1, 2-16:1) acyltransferase, ER membrane (No1)
   diglyceride (1-18:1, 2-16:1) [endoplasmic reticulum membrane] + phosphatidylethanolamine (1-18:1, 2-18:1) [endoplasmic reticulum membrane] + 0.080221 prot_O94680 [cytoplasm] => triglyceride (1-18:1, 2-16:1, 3-18:1) [endoplasmic reticulum membrane] + 1-acylglycerophosphoethanolamine (18:1) [endoplasmic reticulum membrane]
   Genes: LRO1 [PDAT_SCHPO]

183. PC (1-16:0, 2-18:1) diacylglycerol (1-18:1, 2-16:1) acyltransferase, ER membrane (reversible) (No1)
   triglyceride (1-18:1, 2-16:1, 3-18:1) [endoplasmic reticulum membrane] + 1-acylglycerophosphocholine (16:0) [endoplasmic reticulum membrane] + 0.080221 prot_O94680 [cytoplasm] => diglyceride (1-18:1, 2-16:1) [endoplasmic reticulum membrane] + phosphatidylcholine (1-16:0, 2-18:1) [endoplasmic reticulum membrane]
   Genes: LRO1 [PDAT_SCHPO]

184. PC (1-16:0, 2-16:1) diacylglycerol (1-18:1, 2-16:1) acyltransferase, ER membrane (No1)
   diglyceride (1-18:1, 2-16:1) [endoplasmic reticulum membrane] + phosphatidylcholine (1-16:0, 2-16:1) [endoplasmic reticulum membrane] + 0.080221 prot_O94680 [cytoplasm] => triglyceride (1-18:1, 2-16:1, 3-16:1) [endoplasmic reticulum membrane] + 1-acylglycerophosphocholine (16:0) [endoplasmic reticulum membrane]
   Genes: LRO1 [PDAT_SCHPO]

185. PC (1-18:0, 2-16:1) diacylglycerol (1-18:1, 2-16:1) acyltransferase, ER membrane (reversible) (No1)
   triglyceride (1-18:1, 2-16:1, 3-16:1) [endoplasmic reticulum membrane] + 1-acylglycerophosphocholine (18:0) [endoplasmic reticulum membrane] + 0.080221 prot_O94680 [cytoplasm] => diglyceride (1-18:1, 2-16:1) [endoplasmic reticulum membrane] + phosphatidylcholine (1-18:0, 2-16:1) [endoplasmic reticulum membrane]
   Genes: LRO1 [PDAT_SCHPO]